Organism: Marivirga tractuosa DSM 4126. Proteins placed by automatic annotation (unreviewed entries).

Sub-pathway: CoA from (R)-pantothenate
Step 1 of 5: pantothenate kinase (EC 2.7.1.33). Genes: coaX (Ftrac_2011, E4TTU1)
  (R)-pantothenate + ATP = (R)-4'-phosphopantothenate + ADP + H(+) [RHEA:16373]
Step 4 of 5: pantetheine-phosphate adenylyltransferase (EC 2.7.7.3). Genes: coaD (Ftrac_0894, E4TT48)
  (R)-4'-phosphopantetheine + ATP + H(+) = 3'-dephospho-CoA + diphosphate [RHEA:19801]
Step 5 of 5: dephospho-CoA kinase (EC 2.7.1.24). Genes: coaE (Ftrac_1919, E4TT75)
  3'-dephospho-CoA + ATP = ADP + CoA + H(+) [RHEA:18245]

Pathway: coenzyme A biosynthesis (cofactor biosynthesis) in Marivirga tractuosa DSM 4126.
